tyrosine degradation I

Organism: Oryza nivara
Source: Plant Reactome R-ONI-1119506

Inferred computationally, by protein orthology, from the curated rice pathway; names of forms and residue numbers follow that pathway's proteins.

Parent pathway: Amino acid catabolism

Steps, following the curated links (steps without a link are placed after those that make their inputs):

Step 1: Tyrosine aminotransferase
Inputs: L-Tyr + 2OG
Outputs: L-Glu + HPP
Location: cytosol
Catalysed by: aminotransferase / tyrosine aminotransferase, L-tyrosine:2-oxoglutarate transaminase activity (EC 2.6.1.5)
Where:
  L-Tyr = L-tyrosine zwitterion
  2OG = 2-oxoglutarate(2-)
  L-Glu = L-glutamate(1-)
  HPP = 3-(4-hydroxyphenyl)pyruvate
  aminotransferase / tyrosine aminotransferase = any of ONIVA02G14620, ONIVA02G14670, ONIVA11G16670, ONIVA03G33400, ONIVA11G21480
Leads to: step 2

Step 2: Conversion of HPP to HGTA
Inputs: HPP + O2
Outputs: CO2 + HGTA
Location: cytosol
Catalysed by: ONIVA02G05420, 4-hydroxyphenylpyruvate dioxygenase activity (EC 1.13.11.27)
Where:
  HGTA = homogentisate
Leads to: step 3

Step 3: Homogentisate 1,2-dioxygenase
Inputs: O2 + HGTA
Outputs: 4MAA
Location: cytosol
Catalysed by: ONIVA06G00150, homogentisate 1,2-dioxygenase activity (EC 1.13.11.5)
Where:
  4MAA = 4-maleylacetoacetate
Leads to: step 4

Step 4: Maleylacetoacetate isomerase
Inputs: 4MAA
Outputs: 4FAA
Location: cytosol
Catalysed by: maleylacetoacetate isomerase, maleylacetoacetate isomerase activity (EC 5.2.1.2)
Where:
  4FAA = 4-fumarylacetoacetate(2-)
  maleylacetoacetate isomerase = any of ONIVA12G05760, ONIVA02G22960
Leads to: step 5

Step 5: Fumarylacetoacetase
Inputs: H2O + 4FAA
Outputs: fumarate + ACA
Location: mitochondrion
Catalysed by: fumarylacetoacetase, fumarylacetoacetase activity (EC 3.7.1.2)
Where:
  fumarate = fumaric acid
  ACA = acetoacetic acid
  fumarylacetoacetase = any of ONIVA03G41490, ONIVA03G23440, ONIVA02G08990

Step 6: Tyrosine aminotransferase
Inputs: L-Tyr [plastid] + 2OG [plastid stroma]
Outputs: L-Glu [plastid stroma] + p-hydroxyphenylpyruvate [plastid]
Catalysed by: ONIVA01G43640 [plastid], L-tyrosine:2-oxoglutarate transaminase activity (EC 2.6.1.5)
Where:
  p-hydroxyphenylpyruvate = 4-hydroxyphenylpyruvic acid

Participating genes (13): ONIVA01G43640, ONIVA02G05420, ONIVA02G08990, ONIVA02G14620, ONIVA02G14670, ONIVA02G22960, ONIVA03G23440, ONIVA03G33400, ONIVA03G41490, ONIVA06G00150, ONIVA11G16670, ONIVA11G21480, ONIVA12G05760